Receptor: OSCAR
Organism: Canis lupus familiaris

Ligands in cell-cell communication lists:
COL1A1 (Collagen alpha-1(I) chain): listed by ConnectomeDB2025; inferred from the human pair; PMID 21841309
COL1A2 (Collagen alpha-2(I) chain): listed by ConnectomeDB2025; inferred from the human pair; PMID 21841309
COL2A1: listed by ConnectomeDB2025; inferred from the human pair; PMID 21841309
COL3A1: listed by ConnectomeDB2025; inferred from the human pair; PMID 21841309
SFTPD: listed by ConnectomeDB2025; inferred from the human pair; PMID 25716998